Organism: Homo sapiens
Evidence: text mining, prediction, high-throughput screens or automatic expansion of pathway diagrams; not curated as such by hand

Text-mined or predicted regulation:
1. FYN (Tyrosine-protein kinase Fyn) acts on [this gene product] [NetworKIN; PMID 17570479]
2. HGF (Hepatocyte growth factor) acts on [this gene product] [REACH; PMID 24086167]
3. IGF1R (Insulin-like growth factor 1 receptor) acts on [this gene product] [NetworKIN; PMID 17570479]
4. PTEN (Phosphatidylinositol 3,4,5-trisphosphate 3-phosphatase and dual-specificity protein phosphatase PTEN) acts on [this gene product] [Sparser; PMID 14505491]
5. HIF1A (Hypoxia-inducible factor 1-alpha) induces transcription of [this gene product] [ExTRI; PMID 19307182]
6. NFE2L2 (Nuclear factor erythroid 2-related factor 2) induces transcription of [this gene product] [ExTRI; PMID 21799005]
7. SP1 (Transcription factor Sp1) induces transcription of [this gene product] [ExTRI; PMID 18165235]
8. Transcription factors without a cited paper, each regulates transcription of [this gene product]: CTCF, E2F1 [PAZAR, DoRothEA confidence D]
9. Phosphorylation at Tyr1238 by MST1 [REACH; PMID 20689759]; HGF [REACH; PMID 24086167]; FYN [KEA; PMID 17570479]; IGF1R [KEA; PMID 17570479]
10. Phosphorylation at Tyr1239 by MST1 [REACH; PMID 20689759]; HGF [REACH; PMID 24086167]
11. Phosphorylation at Ser1394 by PTEN [Sparser; PMID 14505491]

Target: MST1R
Identifier: Q04912
Protein name: Macrophage-stimulating protein receptor